Protein pupylation in Mycolicibacterium sphagni

Class: Protein modification. Proteins placed by automatic annotation (unreviewed entries).

Other members. Genes: pafA (CG716_25750, A0A255DDG1)
